A KEGG organism pathway
Organism: Nordella sp. HKS 07 (Prokaryotes > Bacteria > Alphaproteobacteria > Nordella)
Derived from the reference map by orthology, which does not show that the pathway is active here.

Interactions and regulation (reference wiring, genes placed by orthology):
  Sulfate/Thiosulfate is linked to the complex of cysA/G5V57_13090 [cysA] + cysW + cysT + G5V57_02465 [cysP] (relation type not given).
  Orthophosphate is linked to the complex of G5V57_15190 [pstB] + pstA + pstC (relation type not given).
  Orthophosphoric monoester is linked to the complex of phnC + phnE + phnD (relation type not given).
  Alkanesulfonate is linked to the complex of G5V57_17245 [ssuB] + ssuC + G5V57_17230 [ssuA] (relation type not given).
  Spermidine/Putrescine is linked to the complex of G5V57_00160 [potA] group (G5V57_00160 [potA], G5V57_01520 [potA], G5V57_01730 [potA], G5V57_02690 [potA], G5V57_03900 [potA], G5V57_07275 [potA], G5V57_08520 [potA], G5V57_09230 [potA], G5V57_09830 [potA], G5V57_11270 [potA], G5V57_15625 [potA], G5V57_15770 [potA], G5V57_16810 [potA], G5V57_18615 [potA], G5V57_22745 [potA], G5V57_23470 [potA], G5V57_24495 [potA], G5V57_31745 [potA], G5V57_33790 [potA]) + G5V57_02680 [potB] group (G5V57_02680 [potB], G5V57_09220 [potB], G5V57_22160 [potB], G5V57_28170 [potB]) + G5V57_08535 [potD] group (G5V57_08535 [potD], G5V57_09835 [potD], G5V57_15295 [potD], G5V57_15630 [potD], G5V57_16815 [potD], G5V57_22740 [potD], G5V57_23455 [potD]) (relation type not given).
  Thiamine is linked to thiQ (relation type not given).
  Fe3+ is linked to the complex of G5V57_19395 [afuC]/G5V57_24515 [afuC]/G5V57_28045 [afuC] + G5V57_19390 [afuB] + G5V57_26310 [afuA] (relation type not given).
  Molybdate is linked to the complex of modC + modB + modA (relation type not given).
  L-Amino acid is linked to the complex of G5V57_06655 [aapP]/G5V57_29945 [aapP] + G5V57_29960 [aapJ] (relation type not given).
  Putrescine is linked to G5V57_16995 [potG] (relation type not given).
  L-Arginine/L-Ornithine is linked to the complex of G5V57_19850 [aotP] + G5V57_19840 [aotQ] (relation type not given).
  Lipopolysaccharide is linked to lptB (relation type not given).
  Heme is linked to the complex of ccmA + ccmB (relation type not given).
  Maltose/Maltodextrin is linked to ugpC/G5V57_32750 [msmX] (relation type not given).
  Betaine/Choline/L-Proline is linked to the complex of choV/G5V57_07220 [proV] + G5V57_07225 [proX] (relation type not given).
  Galactose oligosaccharide/Cyclomaltodextrin/Maltodextrin is linked to ugpC/G5V57_32750 [msmX] (relation type not given).
  L-Valine/L-Leucine/L-Isoleucine is linked to the complex of livM/G5V57_24635 [livM] + G5V57_17435 [livH] + G5V57_16040 [livK] group (G5V57_16040 [livK], G5V57_17450 [livK], G5V57_19485 [livK], G5V57_30625 [livK], G5V57_30630 [livK]) (relation type not given).
  Melibiose/Raffinose/Isomaltotriose is linked to the complex of G5V57_32750 [msmX] + G5V57_08705 [msmG] (relation type not given).
  Lactose/L-Arabinose is linked to ugpC (relation type not given).
  Mannitol/D-Sorbitol is linked to ugpC/G5V57_32750 [msmX] (relation type not given).
  Sucrose/Maltose/alpha,alpha-Trehalose is linked to G5V57_32750 [msmX] (relation type not given).
  Oligopeptide is linked to the complex of G5V57_14175 [oppF]/G5V57_22110 [oppF] + G5V57_14195 [oppA] (relation type not given).
  Dipeptide/Heme/5-Aminolevulinate is linked to the complex of G5V57_08330 [dppD] + G5V57_08315 [dppA] (relation type not given).
  alpha,alpha-Trehalose/Maltose is linked to the complex of ugpC + G5V57_00085 [thuF] (relation type not given).
  Nickel(2+) is linked to the complex of nikC + nikA (relation type not given).
  Cellobiose is linked to G5V57_32750 [msmX] (relation type not given).
  alpha-1,5-L-Arabinobiose/alpha-1,5-L-Arabinotriose/alpha-1,5-L-Arabinotetraose is linked to G5V57_32750 [msmX] (relation type not given).
  Chitobiose is linked to G5V57_32750 [msmX] (relation type not given).
  Phospholipid is linked to the complex of G5V57_32385 [mlaC] + mlaD (relation type not given).
  D-Glucose/D-Mannose is linked to G5V57_32750 [msmX] (relation type not given).
  Adenosine/Inosine/Uridine is linked to the complex of G5V57_06155 [nupC]/G5V57_19335 [nupC] + G5V57_15880 [nupB] (relation type not given).
  Zinc cation is linked to the complex of G5V57_05780 [znuC] + G5V57_05775 [znuB] (relation type not given).
  D-Xylose is linked to G5V57_12390 [xylG]/G5V57_27725 [xylG] (relation type not given).
  AI-2/D-Ribose/D-Xylose is linked to the complex of G5V57_00335 [rbsA] group (G5V57_00335 [rbsA], G5V57_05635 [rbsA], G5V57_06485 [rbsA], G5V57_06675 [rbsA], G5V57_08770 [rbsA], G5V57_09300 [rbsA], G5V57_12795 [rbsA], G5V57_12900 [rbsA], G5V57_13030 [rbsA], G5V57_19805 [rbsA], G5V57_19890 [rbsA], G5V57_20030 [rbsA], G5V57_22055 [rbsA], G5V57_22665 [rbsA], G5V57_23855 [rbsA], G5V57_24595 [rbsA], G5V57_30355 [rbsA], G5V57_30840 [rbsA], G5V57_31925 [rbsA]) + G5V57_00345 [rbsC] group (G5V57_00345 [rbsC], G5V57_05640 [rbsC], G5V57_06680 [rbsC], G5V57_13020 [rbsC], G5V57_13025 [rbsC], G5V57_19800 [rbsC], G5V57_22675 [rbsC], G5V57_24590 [rbsC], G5V57_30670 [rbsC], G5V57_30835 [rbsC], G5V57_31930 [rbsC]) + G5V57_19810 [rbsB] group (G5V57_19810 [rbsB], G5V57_22670 [rbsB], G5V57_23865 [rbsB], G5V57_24600 [rbsB]) (relation type not given).
  D-Rhamnose is linked to G5V57_08075 [rhaS] (relation type not given).
  Glycerol is linked to the complex of G5V57_05675 [glpS] + G5V57_05665 [glpP] (relation type not given).

Genes:
  G5V57_17435: branched-chain amino acid ABC transporter permease [K01997]
  G5V57_24635: branched-chain amino acid ABC transporter permease [K01998]
  livM (G5V57_30605): high-affinity branched-chain amino acid ABC transporter permease LivM [K01998]
  G5V57_16040: amino acid ABC transporter substrate-binding protein [K01999]
  G5V57_17450: ABC transporter substrate-binding protein [K01999]
  G5V57_19485: ABC transporter substrate-binding protein [K01999]
  G5V57_30625: branched-chain amino acid ABC transporter substrate-binding protein [K01999]
  G5V57_30630: branched-chain amino acid ABC transporter substrate-binding protein [K01999]
  G5V57_07220: betaine/proline/choline family ABC transporter ATP-binding protein [K02000; EC 7.6.2.9]
  choV (G5V57_13305): choline ABC transporter ATP-binding protein [K02000; EC 7.6.2.9]
  G5V57_07225: ABC transporter substrate-binding protein [K02002]
  G5V57_19395: ABC transporter ATP-binding protein [K02010; EC 7.2.2.7]
  G5V57_24515: ABC transporter ATP-binding protein [K02010; EC 7.2.2.7]
  G5V57_28045: ABC transporter ATP-binding protein [K02010; EC 7.2.2.7]
  G5V57_19390: iron ABC transporter permease [K02011]
  G5V57_26310: ABC transporter substrate-binding protein [K02012]
  modC (G5V57_04735): molybdenum ABC transporter ATP-binding protein [K02017; EC 7.3.2.5]
  modB (G5V57_04730): molybdate transport system permease protein [K02018]
  modA (G5V57_04725): molybdate transport system substrate-binding protein [K02020]
  G5V57_15190: phosphate ABC transporter ATP-binding protein [K02036; EC 7.3.2.1]
  pstC (G5V57_15180): phosphate transport system permease protein [K02037]
  pstA (G5V57_15185): phosphate transport system permease protein [K02038]
  phnC (G5V57_08655): phosphonate ABC transporter ATP-binding protein [K02041; EC 7.3.2.2]
  phnE (G5V57_08665): phosphonate transport system permease protein [K02042]
  phnD (G5V57_08660): phosphonate transport system substrate-binding protein [K02044]
  cysA (G5V57_02450): sulfate ABC transporter ATP-binding protein [K02045; EC 7.3.2.3]
  G5V57_13090: sulfate ABC transporter ATP-binding protein [K02045; EC 7.3.2.3]
  cysT (G5V57_02460): sulfate ABC transporter permease subunit CysT [K02046]
  cysT (G5V57_13100): sulfate ABC transporter permease subunit CysT [K02046]
  cysW (G5V57_02455): sulfate ABC transporter permease subunit CysW [K02047]
  cysW (G5V57_13095): sulfate ABC transporter permease subunit CysW [K02047]
  G5V57_02465: sulfate/thiosulfate transport system substrate-binding protein [K02048]
  thiQ (G5V57_22990): thiamine ABC transporter ATP-binding protein [K02062; EC 7.6.2.15]
  mlaD (G5V57_25190): phospholipid/cholesterol/gamma-HCH transport system substrate-binding protein [K02067]
  ccmA (G5V57_07770): heme ABC exporter ATP-binding protein CcmA [K02193; EC 7.6.2.5]
  ccmB (G5V57_07765): heme exporter protein B [K02194]
  rbsD (G5V57_22655): D-ribose pyranase [K06726; EC 5.4.99.62]
  lptB (G5V57_13460): LPS export ABC transporter ATP-binding protein [K06861; EC 7.5.2.5]
  lptB (G5V57_14385): LPS export ABC transporter ATP-binding protein [K06861; EC 7.5.2.5]
  G5V57_32385: ABC transporter substrate-binding protein [K07323]
  ftsE (G5V57_10810): cell division transport system ATP-binding protein [K09812]
  G5V57_05775: iron chelate uptake ABC transporter family permease subunit [K09816]
  G5V57_05780: metal ABC transporter ATP-binding protein [K09817; EC 7.2.2.20]
  G5V57_29960: amino acid ABC transporter substrate-binding protein [K09969]
  G5V57_06655: amino acid ABC transporter ATP-binding protein [K09972; EC 7.4.2.1]
  G5V57_29945: amino acid ABC transporter ATP-binding protein [K09972; EC 7.4.2.1]
  G5V57_19840: ABC transporter permease subunit [K10024]
  G5V57_19850: ATP-binding cassette domain-containing protein [K10025; EC 7.4.2.1]
  ugpC (G5V57_10620): sn-glycerol-3-phosphate ABC transporter ATP-binding protein UgpC [K10111; EC 7.5.2.-]
  G5V57_32750: ABC transporter ATP-binding protein [K10112; EC 7.5.2.-]
  G5V57_08705: (GenBAnk) carbohydrate ABC transporter permease [K10119]
  ugpC (G5V57_25510): lactose/L-arabinose transport system ATP-binding protein [K10191]
  G5V57_00085: sugar ABC transporter permease [K10237]
  G5V57_19810: ABC transporter substrate-binding protein [K10439]
  G5V57_22670: substrate-binding domain-containing protein [K10439]
  G5V57_23865: sugar ABC transporter substrate-binding protein [K10439]
  G5V57_24600: (GenBAnk) substrate-binding domain-containing protein [K10439]
  G5V57_00345: ABC transporter permease [K10440]
  G5V57_05640: ABC transporter permease [K10440]
  G5V57_06680: ABC transporter permease [K10440]
  G5V57_13020: ABC transporter permease [K10440]
  G5V57_13025: ABC transporter permease [K10440]
  G5V57_19800: ABC transporter permease [K10440]
  G5V57_22675: (GenBAnk) ABC transporter permease [K10440]
  G5V57_24590: ABC transporter permease [K10440]
  G5V57_30670: ATP-binding cassette domain-containing protein [K10440]
  G5V57_30835: ABC transporter permease [K10440]
  G5V57_31930: ribose ABC transporter [K10440]
  G5V57_00335: sugar ABC transporter ATP-binding protein [K10441; EC 7.5.2.7]
  G5V57_05635: sugar ABC transporter ATP-binding protein [K10441; EC 7.5.2.7]
  G5V57_06485: sugar ABC transporter ATP-binding protein [K10441; EC 7.5.2.7]
  G5V57_06675: sugar ABC transporter ATP-binding protein [K10441; EC 7.5.2.7]
  G5V57_08770: sugar ABC transporter ATP-binding protein [K10441; EC 7.5.2.7]
  G5V57_09300: sugar ABC transporter ATP-binding protein [K10441; EC 7.5.2.7]
  G5V57_12795: sugar ABC transporter ATP-binding protein [K10441; EC 7.5.2.7]
  G5V57_12900: sugar ABC transporter ATP-binding protein [K10441; EC 7.5.2.7]
  G5V57_13030: sugar ABC transporter ATP-binding protein [K10441; EC 7.5.2.7]
  G5V57_19805: sugar ABC transporter ATP-binding protein [K10441; EC 7.5.2.7]
  G5V57_19890: sugar ABC transporter ATP-binding protein [K10441; EC 7.5.2.7]
  G5V57_20030: sugar ABC transporter ATP-binding protein [K10441; EC 7.5.2.7]
  G5V57_22055: sugar ABC transporter ATP-binding protein [K10441; EC 7.5.2.7]
  G5V57_22665: sugar ABC transporter ATP-binding protein [K10441; EC 7.5.2.7]
  G5V57_23855: sugar ABC transporter ATP-binding protein [K10441; EC 7.5.2.7]
  G5V57_24595: sugar ABC transporter ATP-binding protein [K10441; EC 7.5.2.7]
  G5V57_30355: sugar ABC transporter ATP-binding protein [K10441; EC 7.5.2.7]
  G5V57_30840: sugar ABC transporter ATP-binding protein [K10441; EC 7.5.2.7]
  G5V57_31925: sugar ABC transporter ATP-binding protein [K10441; EC 7.5.2.7]
  G5V57_12390: sugar ABC transporter ATP-binding protein [K10545; EC 7.5.2.10]
  G5V57_27725: sugar ABC transporter ATP-binding protein [K10545; EC 7.5.2.10]
  G5V57_08075: autoinducer 2 ABC transporter substrate-binding protein [K10559]
  G5V57_14175: ATP-binding cassette domain-containing protein [K10823]
  G5V57_22110: ABC transporter ATP-binding protein [K10823]
  G5V57_08535: spermidine/putrescine ABC transporter substrate-binding protein [K11069]
  G5V57_09835: extracellular solute-binding protein [K11069]
  G5V57_15295: extracellular solute-binding protein [K11069]
  G5V57_15630: spermidine/putrescine ABC transporter substrate-binding protein [K11069]
  G5V57_16815: extracellular solute-binding protein [K11069]
  G5V57_22740: extracellular solute-binding protein [K11069]
  G5V57_23455: extracellular solute-binding protein [K11069]
  G5V57_02680: ABC transporter permease [K11071]
  G5V57_09220: (GenBAnk) ABC transporter permease [K11071]
  G5V57_22160: ABC transporter permease [K11071]
  G5V57_28170: (GenBAnk) ABC transporter permease [K11071]
  G5V57_00160: ABC transporter ATP-binding protein [K11072; EC 7.6.2.11]
  G5V57_01520: ABC transporter ATP-binding protein [K11072; EC 7.6.2.11]
  G5V57_01730: ABC transporter ATP-binding protein [K11072; EC 7.6.2.11]
  G5V57_02690: ABC transporter ATP-binding protein [K11072; EC 7.6.2.11]
  G5V57_03900: ABC transporter ATP-binding protein [K11072; EC 7.6.2.11]
  G5V57_07275: ABC transporter ATP-binding protein [K11072; EC 7.6.2.11]
  G5V57_08520: ABC transporter ATP-binding protein [K11072; EC 7.6.2.11]
  G5V57_09230: ABC transporter ATP-binding protein [K11072; EC 7.6.2.11]
  G5V57_09830: ABC transporter ATP-binding protein [K11072; EC 7.6.2.11]
  G5V57_11270: ABC transporter ATP-binding protein [K11072; EC 7.6.2.11]
  G5V57_15625: ABC transporter ATP-binding protein [K11072; EC 7.6.2.11]
  G5V57_15770: ABC transporter ATP-binding protein [K11072; EC 7.6.2.11]
  G5V57_16810: ABC transporter ATP-binding protein [K11072; EC 7.6.2.11]
  G5V57_18615: ABC transporter ATP-binding protein [K11072; EC 7.6.2.11]
  G5V57_22745: ABC transporter ATP-binding protein [K11072; EC 7.6.2.11]
  G5V57_23470: ABC transporter ATP-binding protein [K11072; EC 7.6.2.11]
  G5V57_24495: ABC transporter ATP-binding protein [K11072; EC 7.6.2.11]
  G5V57_31745: ABC transporter ATP-binding protein [K11072; EC 7.6.2.11]
  G5V57_33790: ABC transporter ATP-binding protein [K11072; EC 7.6.2.11]
  G5V57_16995: ABC transporter ATP-binding protein [K11076; EC 7.6.2.16]
  G5V57_08315: twin-arginine translocation signal domain-containing protein [K12368]
  G5V57_08330: (GenBAnk) ABC transporter ATP-binding protein [K12371]
  G5V57_17230: sulfonate transport system substrate-binding protein [K15553]
  ssuC (G5V57_17240): aliphatic sulfonate ABC transporter permease SsuC [K15554]
  G5V57_17245: ATP-binding cassette domain-containing protein [K15555; EC 7.6.2.14]
  G5V57_14195: peptide ABC transporter substrate-binding protein [K15580]
  nikA (G5V57_14995): nickel transport system substrate-binding protein [K15584]
  nikC (G5V57_15005): nickel transport system permease protein [K15586]
  G5V57_05665: (GenBAnk) sugar ABC transporter permease [K17322]
  G5V57_05675: ABC transporter ATP-binding protein [K17324]
  G5V57_13105: sulfate/thiosulfate transport system substrate-binding protein [K23163]
  G5V57_15880: ABC transporter permease [K23535]
  G5V57_06155: ABC transporter permease [K23536]
  G5V57_19335: ABC transporter permease [K23536]

Name of this pathway: ABC transporters - Nordella sp. HKS 07
KEGG pathway noh02010
Class: Environmental Information Processing > Membrane transport
